Organism: Daucus carota
Source: MapMan bin assignment (PLAZA 5.0)

Genes assigned to this bin (4):
DCAR_031660, DCAR_031999, DCAR_032529, DCAR_032547

MapMan bin: Protein translocation > chloroplast > inner envelope TIC translocation system > AAA-ATPase motor complex > regulatory component YCF2
Identifier: 23.1.3.4.2
Parent bin: Protein translocation > chloroplast > inner envelope TIC translocation system > AAA-ATPase motor complex
